IMP biosynthesis via de novo pathway in Clostridium homopropionicum DSM 5847

Class: Purine metabolism. Proteins placed by automatic annotation (unreviewed entries).

Sub-pathway: IMP from 5-formamido-1-(5-phospho-D-ribosyl)imidazole-4-carboxamide
Step 1 of 1: IMP cyclohydrolase (EC 3.5.4.10); phosphoribosylaminoimidazolecarboxamide formyltransferase (EC 2.1.2.3). Genes: purH_1 (CLHOM_03200, A0A0L6ZE04)
  IMP + H2O = 5-formamido-1-(5-phospho-D-ribosyl)imidazole-4-carboxamide [RHEA:18445]
  (6R)-10-formyltetrahydrofolate + 5-amino-1-(5-phospho-beta-D-ribosyl)imidazole-4-carboxamide = 5-formamido-1-(5-phospho-D-ribosyl)imidazole-4-carboxamide + (6S)-5,6,7,8-tetrahydrofolate [RHEA:22192]

Sub-pathway: N(1)-(5-phospho-D-ribosyl)glycinamide from 5-phospho-alpha-D-ribose 1-diphosphate
Step 1 of 2: amidophosphoribosyltransferase (EC 2.4.2.14). Genes: purF (CLHOM_03230, A0A0L6ZEJ5)
  5-phospho-beta-D-ribosylamine + L-glutamate + diphosphate = 5-phospho-alpha-D-ribose 1-diphosphate + L-glutamine + H2O [RHEA:14905]
Step 2 of 2: phosphoribosylamine--glycine ligase (EC 6.3.4.13). Genes: purD (CLHOM_03190, A0A0L6ZDZ3)
  5-phospho-beta-D-ribosylamine + glycine + ATP = N(1)-(5-phospho-beta-D-ribosyl)glycinamide + ADP + phosphate + H(+) [RHEA:17453]

Sub-pathway: N(2)-formyl-N(1)-(5-phospho-D-ribosyl)glycinamide from N(1)-(5-phospho-D-ribosyl)glycinamide (10-formyl THF route)
Step 1 of 1: phosphoribosylglycinamide formyltransferase 1 (EC 2.1.2.2). Genes: purN (CLHOM_03210, A0A0L6ZDZ7)
  N(1)-(5-phospho-beta-D-ribosyl)glycinamide + (6R)-10-formyltetrahydrofolate = N(2)-formyl-N(1)-(5-phospho-beta-D-ribosyl)glycinamide + (6S)-5,6,7,8-tetrahydrofolate + H(+) [RHEA:15053]

Sub-pathway: 5-amino-1-(5-phospho-D-ribosyl)imidazole from N(2)-formyl-N(1)-(5-phospho-D-ribosyl)glycinamide
Step 2 of 2: phosphoribosylformylglycinamidine cyclo-ligase (EC 6.3.3.1). Genes: purM (CLHOM_03220, A0A0L6ZE29)
  2-formamido-N(1)-(5-O-phospho-beta-D-ribosyl)acetamidine + ATP = 5-amino-1-(5-phospho-beta-D-ribosyl)imidazole + ADP + phosphate + H(+) [RHEA:23032]

Sub-pathway: 5-amino-1-(5-phospho-D-ribosyl)imidazole-4-carboxylate from 5-amino-1-(5-phospho-D-ribosyl)imidazole (N5-CAIR route)
Step 2 of 2: 5-(carboxyamino)imidazole ribonucleotide mutase (EC 5.4.99.18). Genes: purE (CLHOM_03250, A0A0L6ZE06)
  5-carboxyamino-1-(5-phospho-D-ribosyl)imidazole + H(+) = 5-amino-1-(5-phospho-D-ribosyl)imidazole-4-carboxylate [RHEA:13193]

Sub-pathway: 5-amino-1-(5-phospho-D-ribosyl)imidazole-4-carboxamide from 5-amino-1-(5-phospho-D-ribosyl)imidazole-4-carboxylate
Step 1 of 2: phosphoribosylaminoimidazolesuccinocarboxamide synthase (EC 6.3.2.6). Genes: purC (CLHOM_03240, A0A0L6ZDZ5)
  5-amino-1-(5-phospho-D-ribosyl)imidazole-4-carboxylate + L-aspartate + ATP = (2S)-2-[5-amino-1-(5-phospho-beta-D-ribosyl)imidazole-4-carboxamido]succinate + ADP + phosphate + 2 H(+) [RHEA:22628]
Step 2 of 2: adenylosuccinate lyase (EC 4.3.2.2). Genes: purB (CLHOM_04840, A0A0L6ZD38)
  N(6)-(1,2-dicarboxyethyl)-AMP = fumarate + AMP [RHEA:16853]
  (2S)-2-[5-amino-1-(5-phospho-beta-D-ribosyl)imidazole-4-carboxamido]succinate = 5-amino-1-(5-phospho-beta-D-ribosyl)imidazole-4-carboxamide + fumarate [RHEA:23920]
